MapMan bin: Solute transport > channels > VIC superfamily > voltage-gated potassium cation channel (AKT/SKOR/GORK)
Species: Dioscorea dumetorum
Database: MapMan bin assignment (PLAZA 5.0)
Identifier: 24.3.2.2
Parent bin: Solute transport > channels > VIC superfamily

Genes assigned to this bin (16):
DDU145G0048, DDU230G0018, DDU314G0280, DDU314G0354, DDU314G0424, DDU440G0007, DDU521G0010, DDU550G0107, DDU556G0340, DDU613G0313, DDU657G0016, DDU699G0015, DDU782G0013, DDU837G0001, DDU879G0208, DDU879G0223
